Pathway: Cholesterol metabolism - Otolemur garnettii (small-eared galago)
KEGG pathway oga04979
Organism: Otolemur garnettii (small-eared galago) (Eukaryotes > Animals > Mammals > Primates)
Derived from the reference map by orthology, which does not show that the pathway is active here.
Class: Organismal Systems > Digestive system

Cholesterol is an essential component of mammalian cell membranes as well as a precursor of bile acids, vitamin D and steroid hormones. Cholesterol homeostasis in humans is regulated by well-balanced mechanisms of intestinal uptake, endogenous synthesis, transport in lipoprotein particles, and biliary excretion. Its abnormal metabolism can lead to increased risk for various endocrine disorders and cardiovascular diseases.

[Interactions and regulation (reference wiring, genes placed by orthology)]
  APOC2 activates LPL.
  ABCA1 binds APOA1.
  APOA1 activates LCAT.
  APOC1 activates LCAT.
  APOH activates LPL.
  ANGPTL8 activates ANGPTL3/ANGPTL4.
  ANGPTL3/ANGPTL4 inhibits LPL.
  APOA1 binds ABCA1.
  APOB binds SORT1 and LDLR.
  PCSK9 inhibits LDLR by binding.
  LDLRAP1 binds LDLR.
  APOE binds LRP1/LRP2.
  LRPAP1 inhibits LRP1/LRP2.
  MYLIP ubiquitinates LDLR.
  NPC1 binds OSBPL5.
  VDAC1/VDAC2/VDAC3 binds TSPO.
  TSPO binds VDAC1/VDAC2/VDAC3.
  VDAC1/VDAC2/VDAC3 binds STAR.
  SORT1 binds APOB.

[Genes]
  CYP27A1 (100948265): sterol 26-hydroxylase, mitochondrial [K00488; EC 1.14.15.15]
  CYP7A1 (100948731): cholesterol 7-alpha-monooxygenase [K00489; EC 1.14.14.23]
  SOAT2 (100962874): sterol O-acyltransferase 2 [K00637; EC 2.3.1.26]
  SOAT1 (100965917): sterol O-acyltransferase 1 [K00637; EC 2.3.1.26]
  LCAT (100941922): phosphatidylcholine-sterol acyltransferase isoform X1 [K00650; EC 2.3.1.43]
  LIPA (100962939): lysosomal acid lipase/cholesteryl ester hydrolase isoform X1 [K01052; EC 3.1.1.13]
  LPL (100948213): lipoprotein lipase [K01059; EC 3.1.1.34]
  APOE (100955596): apolipoprotein E [K04524]
  LRP1 (100949568): prolow-density lipoprotein receptor-related protein 1 isoform X1 [K04550]
  ABCA1 (100964745): ATP-binding cassette sub-family A member 1 isoform X2 [K05641]
  ABCB11 (100947684): bile salt export pump [K05664]
  ABCG5 (100940606): ATP-binding cassette, subfamily G (WHITE), member 5 (sterolin 1) [K05683]
  ABCG8 (100953238): ATP-binding cassette, subfamily G (WHITE), member 8 (sterolin 2) [K05684]
  TSPO (100949626): translocator protein [K05770]
  VDAC1 (100948868): voltage-dependent anion-selective channel protein 1 [K05862]
  VAPA (100944467): vesicle-associated membrane protein-associated protein A isoform X2 [K06096]
  LRP2 (100948006): low-density lipoprotein receptor-related protein 2 [K06233]
  100953094: platelet glycoprotein 4-like [K06259]
  100962623: platelet glycoprotein 4 [K06259]
  APOA1 (100946639): apolipoprotein A-I [K08757]
  APOA2 (100960759): apolipoprotein A-II [K08758]
  APOC3 (100956714): apolipoprotein C-III [K08759]
  APOA4 (100946322): apolipoprotein A-IV [K08760]
  PLTP (100940922): phospholipid transfer protein [K08761]
  ANGPTL4 (100960917): angiopoietin-related protein 4 [K08767]
  MYLIP (100964354): E3 ubiquitin-protein ligase MYLIP [K10637; EC 2.3.2.27]
  VAPB (100964669): vesicle-associated membrane protein-associated protein B/C [K10707]
  NPC1 (100962646): Niemann-Pick C1 protein [K12385]
  SORT1 (100947840): sortilin isoform X2 [K12388]
  LDLR (100961250): low-density lipoprotein receptor isoform X2 [K12473]
  LDLRAP1 (100964934): low density lipoprotein receptor adapter protein 1 [K12474]
  PCSK9 (100948210): proprotein convertase subtilisin/kexin type 9 [K13050; EC 3.4.21.-]
  NPC2 (100948909): Niemann-Pick C2 protein [K13443]
  SCARB1 (100957245): scavenger receptor class B member 1 isoform X2 [K13885]
  NCEH1 (100965102): neutral cholesterol ester hydrolase 1 [K14349; EC 3.1.1.-]
  APOB (100952080): apolipoprotein B-100 [K14462]
  VDAC2 (100962937): voltage-dependent anion-selective channel protein 2 isoform X1 [K15040]
  VDAC3 (100945532): voltage-dependent anion-selective channel protein 3 [K15041]
  STAR (100944431): steroidogenic acute regulatory protein, mitochondrial [K16931]
  APOH (100965285): beta-2-glycoprotein 1 [K17305]
  OSBPL5 (100954853): oxysterol-binding protein-related protein 5 [K20464]
  LIPC (100961808): hepatic triacylglycerol lipase isoform X1 [K22283; EC 3.1.1.3]
  LIPG (100941526): endothelial lipase [K22284; EC 3.1.1.3]
  APOC1 (100955916): apolipoprotein C-I [K22286]
  APOC2 (100956226): apolipoprotein C-II [K22287]
  ANGPTL3 (100940410): angiopoietin-like 3 [K22288]
  ANGPTL8 (105887816): angiopoietin-like 8 [K22289]
  LRPAP1 (100940462): alpha-2-macroglobulin receptor-associated protein [K22290]
